L-serine biosynthesis in Cyanistes caeruleus

Class: Amino-acid biosynthesis. Proteins placed by automatic annotation (unreviewed entries).

Sub-pathway: L-serine from 3-phospho-D-glycerate
Step 2 of 3: phosphoserine transaminase (EC 2.6.1.52). Genes: PSAT1 (A0A8C0UQE5)
  O-phospho-L-serine + 2-oxoglutarate = 3-phosphooxypyruvate + L-glutamate [RHEA:14329]
Step 3 of 3: phosphoserine phosphatase (EC 3.1.3.3). Genes: PSPH (A0A8C0UBM9)
  O-phospho-D-serine + H2O = D-serine + phosphate [RHEA:24873]
  O-phospho-L-serine + H2O = L-serine + phosphate [RHEA:21208]
